Protein modification > phosphorylation > CMGC protein kinase superfamily > CDK protein kinase families > protein kinase (CDKB)
Davidia involucrata, MapMan bin assignment (PLAZA 5.0)

Identifier: 18.4.3.1.2
Parent bin: Protein modification > phosphorylation > CMGC protein kinase superfamily > CDK protein kinase families

Genes assigned to this bin (2):
- Dinv05505
- Dinv23335
